Base excision repair - Oceanobacillus zhaokaii
KEGG pathway ocn03410
Organism: Oceanobacillus zhaokaii (Prokaryotes > Bacteria > Bacilli > Oceanobacillus)
Projected from a reference pathway through KEGG orthologs, so not all of it need apply to this organism.
Class: Genetic Information Processing > Replication and repair

Genes:
- nth (CUC15_10500): endonuclease III [K10773; EC 3.2.2.-, 4.2.99.18]
- CUC15_01375: uracil-DNA glycosylase [K03648; EC 3.2.2.27]
- mutY (CUC15_05470): A/G-specific adenine glycosylase [K03575; EC 3.2.2.31]
- CUC15_12335: DNA-formamidopyrimidine glycosylase [K10563; EC 3.2.2.23, 4.2.99.18]
- CUC15_02640: DNA-3-methyladenine glycosylase I [K01246; EC 3.2.2.20]
- CUC15_02645: DNA-3-methyladenine glycosylase I [K01246; EC 3.2.2.20]
- xth (CUC15_02530): exodeoxyribonuclease III [K01142; EC 3.1.11.2]
- CUC15_11335: deoxyribonuclease IV [K01151; EC 3.1.21.2]
- CUC15_12340: DNA polymerase I [K02335; EC 2.7.7.7]
- recJ (CUC15_11820): single-stranded-DNA-specific exonuclease RecJ [K07462; EC 3.1.-.-]
- ligA (CUC15_04140): DNA ligase [K01972; EC 6.5.1.2]
